# Protein homeostasis > ubiquitin-proteasome system > ubiquitin-fold protein deconjugation > ubiquitin deconjugation > OTU deubiquitinase activities > deubiquitinase (OTU5)

Organism: Cenchrus purpureus
Source: MapMan bin assignment (PLAZA 5.0)

Genes assigned to this bin (3):
- GWHGAORA020148
- GWHGAORA050466
- GWHGAORA050472

Identifier: 19.2.3.1.2.4
Parent bin: Protein homeostasis > ubiquitin-proteasome system > ubiquitin-fold protein deconjugation > ubiquitin deconjugation > OTU deubiquitinase activities
